A KEGG organism pathway
Organism: Bacillus mycoides WSBC 10204 (Prokaryotes > Bacteria > Bacilli > Bacillus)
Genes are placed on KEGG's reference pathway by orthology. The organism may not use every step.

Genes
  asp1 (bwei_2331): aspartate racemase [K01779; EC 5.1.1.13]

The pathway described above: Nonribosomal peptide structures - Bacillus mycoides WSBC 10204
KEGG pathway bww01054
Class: Metabolism > Metabolism of terpenoids and polyketides
